A KEGG organism pathway
Organism: Mesorhizobium loti NZP2037 (Prokaryotes > Bacteria > Alphaproteobacteria > Mesorhizobium)
Projected from a reference pathway through KEGG orthologs, so not all of it need apply to this organism.

Reactions
1,2-Dichloroethane => 2-Chloroethanol. 1,2-Dichloroethane + H2O <=> 2-Chloroethanol + Hydrochloric acid (R05284, EC 3.8.1.5). Catalysed by haloalkane dehalogenase: A9174_00860.
Chloroacetaldehyde => Chloroacetic acid. Chloroacetaldehyde + NAD+ + H2O <=> Chloroacetic acid + NADH + H+ (R05286, EC 1.2.1.3). Catalysed by aldehyde dehydrogenase (NAD+): A9174_03400, A9174_13305, A9174_15570, A9174_15965, A9174_32185.
Chloroacetic acid => Glycolate. Chloroacetic acid + H2O <=> Glycolate + Hydrochloric acid (R05287, EC 3.8.1.2, 3.8.1.3). Catalysed by 2-haloacid dehalogenase: A9174_13285, A9174_27865; haloacetate dehalogenase: A9174_17540.
trans-1,3-Dichloropropene => trans-3-Chloro-2-propene-1-ol. trans-1,3-Dichloropropene + H2O <=> trans-3-Chloro-2-propene-1-ol + Hydrochloric acid (R05367, EC 3.8.1.5). Catalysed by haloalkane dehalogenase: A9174_00860.
trans-3-Chloro-2-propene-1-ol => trans-3-Chloroallyl aldehyde. trans-3-Chloro-2-propene-1-ol + NAD+ <=> trans-3-Chloroallyl aldehyde + NADH + H+ (R05233, EC 1.1.1.1). Catalysed by alcohol dehydrogenase: A9174_20590; S-(hydroxymethyl)glutathione dehydrogenase / alcohol dehydrogenase: A9174_21490, A9174_34760; alcohol dehydrogenase, propanol-preferring: A9174_15135, A9174_20590.
trans-3-Chloroallyl aldehyde => trans-3-Chloroacrylic acid. trans-3-Chloroallyl aldehyde + H2O <=> trans-3-Chloroacrylic acid + 2 H+ (R05237, EC 1.2.1.3). Catalysed by aldehyde dehydrogenase (NAD+): A9174_03400, A9174_13305, A9174_15570, A9174_15965, A9174_32185.
cis-1,3-Dichloropropene => cis-3-Chloro-2-propene-1-ol. cis-1,3-Dichloropropene + H2O <=> cis-3-Chloro-2-propene-1-ol + Hydrochloric acid (R05368, EC 3.8.1.5). Catalysed by haloalkane dehalogenase: A9174_00860.
cis-3-Chloro-2-propene-1-ol => cis-3-Chloroallyl aldehyde. cis-3-Chloro-2-propene-1-ol + NAD+ <=> cis-3-Chloroallyl aldehyde + NADH + H+ (R05234, EC 1.1.1.1). Catalysed by alcohol dehydrogenase: A9174_20590; S-(hydroxymethyl)glutathione dehydrogenase / alcohol dehydrogenase: A9174_21490, A9174_34760; alcohol dehydrogenase, propanol-preferring: A9174_15135, A9174_20590.
cis-3-Chloroallyl aldehyde => cis-3-Chloroacrylic acid. cis-3-Chloroallyl aldehyde + H2O <=> cis-3-Chloroacrylic acid + 2 H+ (R05238, EC 1.2.1.3). Catalysed by aldehyde dehydrogenase (NAD+): A9174_03400, A9174_13305, A9174_15570, A9174_15965, A9174_32185.
Acetylene => Ethylene. Acetylene + Reduced ferredoxin + 2 H+ + ATP + H2O <=> Ethylene + Oxidized ferredoxin + ADP + Orthophosphate (R05496, EC 1.18.6.1). Catalysed by nitrogenase molybdenum-iron protein alpha chain: A9174_32465; nitrogenase iron protein NifH: A9174_32470; nitrogenase molybdenum-iron protein beta chain: A9174_32460.

Name of this pathway: Chloroalkane and chloroalkene degradation - Mesorhizobium loti NZP2037
KEGG pathway mln00625
Class: Metabolism > Xenobiotics biodegradation and metabolism
